Isopentenyl diphosphate biosynthesis via DXP pathway in Hyphomicrobium denitrificans 1NES1

Class: Isoprenoid biosynthesis. Proteins placed by automatic annotation (unreviewed entries).

Sub-pathway: isopentenyl diphosphate from 1-deoxy-D-xylulose 5-phosphate
Step 1 of 6: 1-deoxy-D-xylulose-5-phosphate reductoisomerase (EC 1.1.1.267). Genes: dxr (HYPDE_29008, N0BBJ2)
  2-C-methyl-D-erythritol 4-phosphate + NADP(+) = 1-deoxy-D-xylulose 5-phosphate + NADPH + H(+) [RHEA:13717]
Step 3 of 6: 4-(cytidine 5'-diphospho)-2-C-methyl-D-erythritol kinase (EC 2.7.1.148). Genes: ispE (HYPDE_37893, N0BGH9)
  4-CDP-2-C-methyl-D-erythritol + ATP = 4-CDP-2-C-methyl-D-erythritol 2-phosphate + ADP + H(+) [RHEA:18437]
Step 4 of 6: 2-C-methyl-D-erythritol 2,4-cyclodiphosphate synthase (EC 4.6.1.12); 2-C-methyl-D-erythritol 4-phosphate cytidylyltransferase (EC 2.7.7.60). Genes: ispDF (HYPDE_30293, N0B412)
  4-CDP-2-C-methyl-D-erythritol 2-phosphate = 2-C-methyl-D-erythritol 2,4-cyclic diphosphate + CMP [RHEA:23864]
  2-C-methyl-D-erythritol 4-phosphate + CTP + H(+) = 4-CDP-2-C-methyl-D-erythritol + diphosphate [RHEA:13429]
Step 5 of 6: (E)-4-hydroxy-3-methylbut-2-enyl-diphosphate synthase (flavodoxin) (EC 1.17.7.3). Genes: ispG (HYPDE_37663, N0B6I6)
  (2E)-4-hydroxy-3-methylbut-2-enyl diphosphate + oxidized [flavodoxin] + H2O + 2 H(+) = 2-C-methyl-D-erythritol 2,4-cyclic diphosphate + reduced [flavodoxin] [RHEA:43604]
Step 6 of 6: 4-hydroxy-3-methylbut-2-enyl diphosphate reductase (EC 1.17.7.4). Genes: ispH (HYPDE_24903, N0B9B9), ispH (HYPDE_38003, N0BAH3)
  isopentenyl diphosphate + 2 oxidized [2Fe-2S]-[ferredoxin] + H2O = (2E)-4-hydroxy-3-methylbut-2-enyl diphosphate + 2 reduced [2Fe-2S]-[ferredoxin] + 2 H(+) [RHEA:24488]
  dimethylallyl diphosphate + 2 oxidized [2Fe-2S]-[ferredoxin] + H2O = (2E)-4-hydroxy-3-methylbut-2-enyl diphosphate + 2 reduced [2Fe-2S]-[ferredoxin] + 2 H(+) [RHEA:24825]
